GDP-mannose metabolism

Organism: Olea europaea
Source: Plant Reactome R-OEU-1119628

Inferred computationally, by protein orthology, from the curated rice pathway; names of forms and residue numbers follow that pathway's proteins.

Parent pathway: Carbohydrate metabolism

Steps in order:

(1) Mannokinase
Inputs: Man + ATP
Outputs: Man6P + ADP
Takes place in: cytosol
Catalysed by: Homologues of hexokinase 3 (LOC_OS01G71320), mannokinase activity (EC 2.7.1.7)
Where:
  Man = D-mannopyranose
  Man6P = D-mannopyranose 6-phosphate(2-)
  Homologues of hexokinase 3 (LOC_OS01G71320) = any of OE9A108004, OE9A083914
Leads to: step 3, step 2
Leads on, in another pathway, to: mannose-6-phosphate->fructose-6-phosphate (in Mannose degradation)

(2) Conversion of F6P to M6P
Inputs: Fru(6)P
Outputs: Man6P
Takes place in: cytosol
Catalysed by: Homologues of mannose-6-phosphate isomerase, mannose-6-phosphate isomerase activity (EC 5.3.1.8)
Where:
  Fru(6)P = beta-D-fructofuranose 6-phosphate(2-)
  Homologues of mannose-6-phosphate isomerase = any of OE9A121576, OE9A091885
Follows, from another pathway: Conversion of G6P to F6P (in Ascorbate biosynthesis)
Leads to: step 3

(3) Conversion of M6P to M1P
Inputs: Man6P
Outputs: alpha-D-mannose 1-phosphate
Takes place in: cytosol
Catalysed by: Homologues of phosphomannomutase, phosphomannomutase activity (EC 5.4.2.8)
Where:
  Homologues of phosphomannomutase = any of OE9A067095, OE9A053420
Leads on, in another pathway, to: Conversion of M1P to GDP-mannose (in Ascorbate biosynthesis)

Members (6): OE9A053420, OE9A067095, OE9A083914, OE9A091885, OE9A108004, OE9A121576